# Proximal tubule bicarbonate reclamation - Microtus oregoni (creeping vole)
KEGG pathway morg04964
Organism: Microtus oregoni (creeping vole) (Eukaryotes > Animals > Mammals > Rodents)
Genes are placed on KEGG's reference pathway by orthology. The organism may not use every step.
Class: Organismal Systems > Excretory system

Genes
- Mdh1 (121459479): malate dehydrogenase [K00025; EC 1.1.1.37]
- Glud1 (121454931): glutamate dehydrogenase 1, mitochondrial [K00261; EC 1.4.1.3]
- 121442192: glutaminase [K01425; EC 3.5.1.2]
- Gls2 (121456356): glutaminase [K01425; EC 3.5.1.2]
- Gls (121458974): glutaminase [K01425; EC 3.5.1.2]
- Fxyd2 (121438397): sodium/potassium-transporting ATPase subunit gamma isoform X1 [K01538]
- Atp1a1 (121438022): sodium/potassium-transporting ATPase subunit alpha-1 [K01539; EC 7.2.2.13]
- Atp1a2 (121442115): sodium/potassium-transporting ATPase subunit alpha-2 [K01539; EC 7.2.2.13]
- 121442116: sodium/potassium-transporting ATPase subunit alpha-4 [K01539; EC 7.2.2.13]
- Atp1a3 (121450099): sodium/potassium-transporting ATPase subunit alpha-3 isoform X1 [K01539; EC 7.2.2.13]
- Atp1b4 (121439429): protein ATP1B4 [K01540]
- Atp1b1 (121455045): sodium/potassium-transporting ATPase subunit beta-1 [K01540]
- Atp1b2 (121456732): sodium/potassium-transporting ATPase subunit beta-2 isoform X1 [K01540]
- Atp1b3 (121464359): sodium/potassium-transporting ATPase subunit beta-3 [K01540]
- Pck2 (121435017): phosphoenolpyruvate carboxykinase [GTP], mitochondrial [K01596; EC 4.1.1.32]
- Pck1 (121440880): phosphoenolpyruvate carboxykinase, cytosolic [GTP] [K01596; EC 4.1.1.32]
- Aqp1 (121439749): aquaporin-1 [K09864]
- Slc9a3 (121433707): solute carrier family 9 (sodium/hydrogen exchanger), member 3 [K12040]
- Slc4a4 (121460716): solute carrier family 4 (sodium bicarbonate cotransporter), member 4 [K13575]
- Slc38a3 (121464301): solute carrier family 38 (sodium-coupled neutral amino acid transporter), member 3 [K13576]
- Ca2 (121432463): carbonic anhydrase 2 [K18245; EC 4.2.1.1]
- Ca4 (121457177): carbonic anhydrase 4 [K18246; EC 4.2.1.1]
